# Protein modification > phosphorylation > bifunctional protein kinase and mRNA endoribonuclease (IRE)

Organism: Brassica napus
Source: MapMan bin assignment (PLAZA 5.0)

Genes assigned to this bin (5):
- C03p58450
- A06p33930
- C07p32460
- C07p43380
- A06p35180

Identifier: 18.4.12
Parent bin: Protein modification > phosphorylation
